DNA replication in Geobacter argillaceus

Class: Genetic information processing. Proteins placed by automatic annotation (unreviewed entries).

Member: ribonucleoside-diphosphate reductase (EC 1.17.4.1). Genes: JN12_01815 (A0A562VNB6)
  a 2'-deoxyribonucleoside 5'-diphosphate + [thioredoxin]-disulfide + H2O = a ribonucleoside 5'-diphosphate + [thioredoxin]-dithiol [RHEA:23252]
